Fatty acid degradation - Dendronephthya gigantea (soft corals)
KEGG pathway dgt00071
Organism: Dendronephthya gigantea (soft corals) (Eukaryotes > Animals > other Eumetazoa > Cnidarians)
Derived from the reference map by orthology, which does not show that the pathway is active here.
Class: Metabolism > Lipid metabolism

beta-Oxidation (module M00087, complete in this genome):
(1) Palmitoyl-CoA => trans-Hexadec-2-enoyl-CoA. Palmitoyl-CoA + FAD <=> trans-Hexadec-2-enoyl-CoA + FADH2 (R01279, EC 1.3.3.6, 1.3.8.7, 1.3.8.9). Catalysed by acyl-CoA oxidase: 114518834, 114523597, 114523977, 114528641; acyl-CoA dehydrogenase: 114530916; very long chain acyl-CoA dehydrogenase: 114521443.
(2) trans-Hexadec-2-enoyl-CoA <=> (S)-3-Hydroxyhexadecanoyl-CoA. (S)-3-Hydroxyhexadecanoyl-CoA <=> trans-Hexadec-2-enoyl-CoA + H2O (R04738, EC 4.2.1.17). Catalysed by enoyl-CoA hydratase: 114530725; enoyl-CoA hydratase / long-chain 3-hydroxyacyl-CoA dehydrogenase: 114535097.
(3) (S)-3-Hydroxyhexadecanoyl-CoA <=> 3-Oxopalmitoyl-CoA. (S)-3-Hydroxyhexadecanoyl-CoA + NAD+ <=> 3-Oxopalmitoyl-CoA + NADH + H+ (R04737, EC 1.1.1.211). Catalysed by enoyl-CoA hydratase / long-chain 3-hydroxyacyl-CoA dehydrogenase: 114535097.
(4) 3-Oxopalmitoyl-CoA <=> Tetradecanoyl-CoA + Acetyl-CoA. Tetradecanoyl-CoA + Acetyl-CoA <=> CoA + 3-Oxopalmitoyl-CoA (R03991, EC 2.3.1.16). Catalysed by acetyl-CoA acyltransferase 2: 114518160; acetyl-CoA acyltransferase: 114540421, 114542419.
(5) Tetradecanoyl-CoA => trans-Tetradec-2-enoyl-CoA. Tetradecanoyl-CoA + FAD <=> trans-Tetradec-2-enoyl-CoA + FADH2 (R03990, EC 1.3.3.6, 1.3.8.7, 1.3.8.9). Catalysed by acyl-CoA oxidase: 114518834, 114523597, 114523977, 114528641; acyl-CoA dehydrogenase: 114530916; very long chain acyl-CoA dehydrogenase: 114521443.
(6) trans-Tetradec-2-enoyl-CoA <=> (S)-3-Hydroxytetradecanoyl-CoA. (S)-3-Hydroxytetradecanoyl-CoA <=> trans-Tetradec-2-enoyl-CoA + H2O (R04740, EC 4.2.1.17). Catalysed by enoyl-CoA hydratase: 114530725; enoyl-CoA hydratase / long-chain 3-hydroxyacyl-CoA dehydrogenase: 114535097.
(7) (S)-3-Hydroxytetradecanoyl-CoA <=> 3-Oxotetradecanoyl-CoA. (S)-3-Hydroxytetradecanoyl-CoA + NAD+ <=> 3-Oxotetradecanoyl-CoA + NADH (R04739, EC 1.1.1.211). Catalysed by enoyl-CoA hydratase / long-chain 3-hydroxyacyl-CoA dehydrogenase: 114535097.
(8) 3-Oxotetradecanoyl-CoA <=> Lauroyl-CoA + Acetyl-CoA. Lauroyl-CoA + Acetyl-CoA <=> CoA + 3-Oxotetradecanoyl-CoA (R03858, EC 2.3.1.16). Catalysed by acetyl-CoA acyltransferase 2: 114518160; acetyl-CoA acyltransferase: 114540421, 114542419.
(9) Lauroyl-CoA => 2-trans-Dodecenoyl-CoA. Lauroyl-CoA + FAD <=> 2-trans-Dodecenoyl-CoA + FADH2 (R03857, EC 1.3.3.6, 1.3.8.7). Catalysed by acyl-CoA oxidase: 114518834, 114523597, 114523977, 114528641; acyl-CoA dehydrogenase: 114530916.
(10) 2-trans-Dodecenoyl-CoA <=> (S)-3-Hydroxydodecanoyl-CoA. (S)-3-Hydroxydodecanoyl-CoA <=> 2-trans-Dodecenoyl-CoA + H2O (R04170, EC 4.2.1.17). Catalysed by enoyl-CoA hydratase: 114530725; enoyl-CoA hydratase / long-chain 3-hydroxyacyl-CoA dehydrogenase: 114535097.
(11) (S)-3-Hydroxydodecanoyl-CoA <=> 3-Oxododecanoyl-CoA. (S)-3-Hydroxydodecanoyl-CoA + NAD+ <=> 3-Oxododecanoyl-CoA + NADH + H+ (R04741, EC 1.1.1.211). Catalysed by enoyl-CoA hydratase / long-chain 3-hydroxyacyl-CoA dehydrogenase: 114535097.
(12) 3-Oxododecanoyl-CoA <=> Decanoyl-CoA + Acetyl-CoA. Decanoyl-CoA + Acetyl-CoA <=> CoA + 3-Oxododecanoyl-CoA (R04742, EC 2.3.1.16). Catalysed by acetyl-CoA acyltransferase 2: 114518160; acetyl-CoA acyltransferase: 114540421, 114542419.
(13) Decanoyl-CoA => trans-Dec-2-enoyl-CoA. Decanoyl-CoA + FAD <=> trans-Dec-2-enoyl-CoA + FADH2 (R04754, EC 1.3.3.6, 1.3.8.7). Catalysed by acyl-CoA oxidase: 114518834, 114523597, 114523977, 114528641; acyl-CoA dehydrogenase: 114530916.
(14) trans-Dec-2-enoyl-CoA <=> (S)-Hydroxydecanoyl-CoA. (S)-Hydroxydecanoyl-CoA <=> trans-Dec-2-enoyl-CoA + H2O (R04744, EC 4.2.1.17). Catalysed by enoyl-CoA hydratase: 114530725; enoyl-CoA hydratase / long-chain 3-hydroxyacyl-CoA dehydrogenase: 114535097.
(15) (S)-Hydroxydecanoyl-CoA <=> 3-Oxodecanoyl-CoA. (S)-Hydroxydecanoyl-CoA + NAD+ <=> 3-Oxodecanoyl-CoA + NADH + H+ (R04743, EC 1.1.1.211). Catalysed by enoyl-CoA hydratase / long-chain 3-hydroxyacyl-CoA dehydrogenase: 114535097.
(16) 3-Oxodecanoyl-CoA <=> Octanoyl-CoA + Acetyl-CoA. Octanoyl-CoA + Acetyl-CoA <=> CoA + 3-Oxodecanoyl-CoA (R03778, EC 2.3.1.16). Catalysed by acetyl-CoA acyltransferase 2: 114518160; acetyl-CoA acyltransferase: 114540421, 114542419.
(17) Octanoyl-CoA => trans-Oct-2-enoyl-CoA. Octanoyl-CoA + FAD <=> trans-Oct-2-enoyl-CoA + FADH2 (R03777, EC 1.3.3.6, 1.3.8.7). Catalysed by acyl-CoA oxidase: 114518834, 114523597, 114523977, 114528641; acyl-CoA dehydrogenase: 114530916.
(18) trans-Oct-2-enoyl-CoA <=> (S)-3-Hydroxyoctanoyl-CoA. (S)-3-Hydroxyoctanoyl-CoA <=> trans-Oct-2-enoyl-CoA + H2O (R04746, EC 4.2.1.17). Catalysed by enoyl-CoA hydratase: 114530725; enoyl-CoA hydratase / long-chain 3-hydroxyacyl-CoA dehydrogenase: 114535097.
(19) (S)-3-Hydroxyoctanoyl-CoA <=> 3-Oxooctanoyl-CoA. (S)-3-Hydroxyoctanoyl-CoA + NAD+ <=> 3-Oxooctanoyl-CoA + NADH + H+ (R04745, EC 1.1.1.211). Catalysed by enoyl-CoA hydratase / long-chain 3-hydroxyacyl-CoA dehydrogenase: 114535097.
(20) 3-Oxooctanoyl-CoA <=> Hexanoyl-CoA + Acetyl-CoA. Hexanoyl-CoA + Acetyl-CoA <=> CoA + 3-Oxooctanoyl-CoA (R04747, EC 2.3.1.16). Catalysed by acetyl-CoA acyltransferase 2: 114518160; acetyl-CoA acyltransferase: 114540421, 114542419.
(21) Hexanoyl-CoA => trans-Hex-2-enoyl-CoA. Hexanoyl-CoA + FAD <=> trans-Hex-2-enoyl-CoA + FADH2 (R04751, EC 1.3.3.6, 1.3.8.1, 1.3.8.5, 1.3.8.7). Catalysed by acyl-CoA oxidase: 114518834, 114523597, 114523977, 114528641; butyryl-CoA dehydrogenase: 114523525; acyl-CoA dehydrogenase: 114530916; short-chain 2-methylacyl-CoA dehydrogenase: 114515827.
(22) trans-Hex-2-enoyl-CoA <=> (S)-Hydroxyhexanoyl-CoA. (S)-Hydroxyhexanoyl-CoA <=> trans-Hex-2-enoyl-CoA + H2O (R04749, EC 4.2.1.17). Catalysed by enoyl-CoA hydratase: 114530725; enoyl-CoA hydratase / long-chain 3-hydroxyacyl-CoA dehydrogenase: 114535097.
(23) (S)-Hydroxyhexanoyl-CoA <=> 3-Oxohexanoyl-CoA. (S)-Hydroxyhexanoyl-CoA + NAD+ <=> 3-Oxohexanoyl-CoA + NADH + H+ (R04748, EC 1.1.1.211). Catalysed by enoyl-CoA hydratase / long-chain 3-hydroxyacyl-CoA dehydrogenase: 114535097.
(24) 3-Oxohexanoyl-CoA <=> Butanoyl-CoA + Acetyl-CoA. Acetyl-CoA + Butanoyl-CoA <=> CoA + 3-Oxohexanoyl-CoA (R01177, EC 2.3.1.16, 2.3.1.9). Catalysed by acetyl-CoA C-acetyltransferase: 114533847, 114537534; acetyl-CoA acyltransferase 2: 114518160; acetyl-CoA acyltransferase: 114540421, 114542419.
(25) Butanoyl-CoA => Crotonoyl-CoA. Butanoyl-CoA + FAD <=> FADH2 + Crotonoyl-CoA (R01175, EC 1.3.3.6, 1.3.8.1, 1.3.8.7). Catalysed by acyl-CoA oxidase: 114518834, 114523597, 114523977, 114528641; butyryl-CoA dehydrogenase: 114523525; acyl-CoA dehydrogenase: 114530916; short-chain 2-methylacyl-CoA dehydrogenase: 114515827.
(26) Crotonoyl-CoA <=> (S)-3-Hydroxybutanoyl-CoA. (S)-3-Hydroxybutanoyl-CoA <=> Crotonoyl-CoA + H2O (R03026, EC 4.2.1.17). Catalysed by enoyl-CoA hydratase: 114530725; enoyl-CoA hydratase / long-chain 3-hydroxyacyl-CoA dehydrogenase: 114535097.
(27) (S)-3-Hydroxybutanoyl-CoA <=> Acetoacetyl-CoA. Reaction R01975. No gene is listed for this step.
(28) Acetoacetyl-CoA <=> Acetyl-CoA. 2 Acetyl-CoA <=> CoA + Acetoacetyl-CoA (R00238, EC 2.3.1.16, 2.3.1.9). Catalysed by acetyl-CoA C-acetyltransferase: 114533847, 114537534; acetyl-CoA acyltransferase 2: 114518160; acetyl-CoA acyltransferase: 114540421, 114542419.

Further reactions:
  Hexadecanoic acid <=> Palmitoyl-CoA. ATP + Hexadecanoic acid + CoA <=> AMP + Palmitoyl-CoA + Diphosphate (R01280, EC 6.2.1.3). Catalysed by long-chain-fatty-acid---CoA ligase: 114519471, 114524759, 114528395, 114535260, 114535261, 114536202, 114541784; long-chain-fatty-acid---CoA ligase: 114533871.
  L-Palmitoylcarnitine => Palmitoyl-CoA. Palmitoyl-CoA + L-Carnitine <=> CoA + L-Palmitoylcarnitine (R01923, EC 2.3.1.21). Catalysed by carnitine O-palmitoyltransferase 1, liver isoform: 114525287, 114531720; carnitine O-palmitoyltransferase 2: 114521913.
  Glutaryl-CoA => Crotonoyl-CoA. Glutaryl-CoA + FAD <=> FADH2 + Crotonoyl-CoA + CO2 (R02487, EC 1.3.8.6). Catalysed by glutaryl-CoA dehydrogenase: 114526343.
  cis,cis-3,6-Dodecadienoyl-CoA <=> trans,cis-Lauro-2,6-dienoyl-CoA (R04756, EC 5.3.3.8). Catalysed by Delta3-Delta2-enoyl-CoA isomerase: 114519663; Delta3-Delta2-enoyl-CoA isomerase: 114516686.
  Primary alcohol <=> Aldehyde. Primary alcohol + NAD+ <=> Aldehyde + NADH + H+ (R00623, EC 1.1.1.1). Catalysed by S-(hydroxymethyl)glutathione dehydrogenase / alcohol dehydrogenase: 114525223.
  Aldehyde <=> Fatty acid. Aldehyde + NAD+ + H2O <=> Fatty acid + NADH + H+ (R00631, EC 1.2.1.3). Catalysed by aldehyde dehydrogenase (NAD+): 114521378, 114521496, 114523193, 114530915; aldehyde dehydrogenase family 9 member A1: 114518896; aldehyde dehydrogenase family 7 member A1: 114529315, 114541012.

Modules complete in this genome:
  beta-Oxidation, acyl-CoA synthesis (M00086)
  beta-Oxidation (M00087)
